Alanine and aspartate metabolism in Acidaminococcus sp HPA0509
Subsystem of AGORA2 Acidaminococcus sp HPA0509, a genome-scale metabolic model of Acidaminococcus sp HPA0509, version 2.01. It holds 5 reactions and 7 genes.

1. Alanine Racemase (ALAR), EC 5.1.1.1
   L-alanine <=> D-alanine  (cytosol)
   Genes: HMPREF1479_RS00515

2. D-alanine--D-alanine ligase (EC 6.3.2.4) (ALAALA)
   2 D-alanine + ATP => ADP + D-Alanyl-D-alanine + H+ + phosphate  (cytosol)

3. Argininosuccinate Synthase (ARGSS), EC 6.3.4.5
   L-aspartate + ATP + L-citrulline => AMP + N(omega)-(L-Arginino)succinate + H+ + Diphosphate  (cytosol)
   Genes: HMPREF1479_RS10505

4. Argininosuccinate Lyase (ARGSL), EC 4.3.2.1
   N(omega)-(L-Arginino)succinate <=> L-arginine + Fumarate  (cytosol)
   Genes: HMPREF1479_RS10510

5. Aspartate Transaminase (ASPTA), EC 2.6.1.1
   2-Oxoglutarate + L-aspartate <=> L-glutamate + Oxaloacetate  (cytosol)
   Genes: HMPREF1479_RS06215 or HMPREF1479_RS06205 or HMPREF1479_RS02000 or HMPREF1479_RS02110